Organism: Chenopodium quinoa
Source: MapMan bin assignment (MapMan store resource 546)

UDP-N-acetylglucosamine O-acyltransferase (2):
aur62027411-ra, aur62031326-ra

UDP-3-O-acyl N-acetylglucosamine deacetylase (2):
aur62014248-ra, aur62038473-ra

UDP-3-O-(3-hydroxymyristoyl)glucosamine N-acyltransferase (2):
aur62012635-ra aur62022021-ra

Synthase (2):
aur62015110-ra, aur62017573-ra

Tetra-acyl-disaccharide kinase (2):
aur62020414-ra, aur62015801-ra

3-deoxy-D-manno-octulosonic acid (Kdo) transferase (2):
aur62033601-ra, aur62037894-ra

MapMan bin: Lipid metabolism > lipid-A biosynthesis
Identifier: 5.6
Parent bin: Lipid metabolism
Child terms with annotated genes: Lipid metabolism > lipid-A biosynthesis > UDP-N-acetylglucosamine O-acyltransferase (LpxA) (2); Lipid metabolism > lipid-A biosynthesis > UDP-3-O-acyl N-acetylglucosamine deacetylase (LpxC) (2); Lipid metabolism > lipid-A biosynthesis > UDP-3-O-(3-hydroxymyristoyl)glucosamine N-acyltransferase (LpxD) (2); Lipid metabolism > lipid-A biosynthesis > lipid-A-disaccharide synthase (LpxB) (2); Lipid metabolism > lipid-A biosynthesis > tetra-acyl-disaccharide kinase (LpxK) (2); Lipid metabolism > lipid-A biosynthesis > 3-deoxy-D-manno-octulosonic acid (Kdo) transferase (KdtA) (2)
